# Pyruvate metabolism - Entamoeba invadens
KEGG pathway eiv00620
Organism: Entamoeba invadens (Eukaryotes > Protists > Amoebozoa > Entamoeba)
The steps and any description are KEGG's general ones. This genome's genes are matched to them by orthology.
Class: Metabolism > Carbohydrate metabolism

Reactions:
* Pyruvate <=> Phosphoenolpyruvate. ATP + Pyruvate + Orthophosphate <=> AMP + Phosphoenolpyruvate + Diphosphate (R00206, EC 2.7.9.1). Catalysed by pyruvate, orthophosphate dikinase: EIN_153430.
* Acetyl phosphate <=> Acetate. ATP + Acetate <=> ADP + Acetyl phosphate (R00315, EC 2.7.2.1). Catalysed by acetate kinase: EIN_410760.
* Oxaloacetate <=> (S)-Malate. (S)-Malate + NAD+ <=> Oxaloacetate + NADH + H+ (R00342, EC 1.1.1.37). Catalysed by malate dehydrogenase: EIN_018580, EIN_498870.
* Phosphoenolpyruvate => Pyruvate. ATP + Pyruvate <=> ADP + Phosphoenolpyruvate (R00200, EC 2.7.1.40). Catalysed by pyruvate kinase: EIN_390300.
* (S)-Malate <=> Pyruvate. (S)-Malate + NAD+ <=> Pyruvate + CO2 + NADH + H+ (R00214, EC 1.1.1.38). Catalysed by malate dehydrogenase (oxaloacetate-decarboxylating): EIN_393440, EIN_418120, EIN_498890.
* Phosphoenolpyruvate => Pyruvate. Nucleoside triphosphate + Pyruvate <=> NDP + Phosphoenolpyruvate (R02320, EC 2.7.1.40). Catalysed by pyruvate kinase: EIN_390300.
* Oxaloacetate <=> Phosphoenolpyruvate. Diphosphate + Oxaloacetate <=> Orthophosphate + Phosphoenolpyruvate + CO2 (R00346, EC 4.1.1.38). Catalysed by phosphoenolpyruvate carboxykinase (diphosphate): EIN_065890, EIN_129860.
* Acetaldehyde <=> Acetyl-CoA. Acetaldehyde + CoA + NAD+ <=> Acetyl-CoA + NADH + H+ (R00228, EC 1.2.1.10). Catalysed by acetaldehyde dehydrogenase / alcohol dehydrogenase: EIN_084190, EIN_181600, EIN_497720, EIN_498390.
* Acetaldehyde <=> Acetate. Acetaldehyde + NAD+ + H2O <=> Acetate + NADH + H+ (R00710, EC 1.2.1.3). Catalysed by aldehyde dehydrogenase (NAD+): EIN_024050.
* Ethanol <=> Acetaldehyde. Ethanol + NAD+ <=> Acetaldehyde + NADH + H+ (R00754, EC 1.1.1.1). Catalysed by acetaldehyde dehydrogenase / alcohol dehydrogenase: EIN_084190, EIN_181600, EIN_497720, EIN_498390.
* (R)-S-Lactoylglutathione => (R)-Lactate. (R)-S-Lactoylglutathione + H2O <=> Glutathione + (R)-Lactate (R01736, EC 3.1.2.6). Catalysed by hydroxyacylglutathione hydrolase: EIN_206480, EIN_207070, EIN_411140.

Compounds on the reference map, across all species:
Pyruvate; Acetyl-CoA; Acetate; Oxaloacetate; Succinate; Formate; Thiamin diphosphate; Phosphoenolpyruvate; Malonyl-CoA; Acetaldehyde; Fumarate; (S)-Malate; (S)-Lactate; Acetyl phosphate; (R)-Lactate; Acetoacetyl-CoA; (S)-Lactaldehyde; Ethanol; Methylglyoxal; (R)-Lactaldehyde; (R)-2-Hydroxybutane-1,2,4-tricarboxylate; (R)-2-Ethylmalate; alpha-Isopropylmalate; Acetylenedicarboxylate; (R)-S-Lactoylglutathione; 2-Hydroxyethylenedicarboxylate; 2-(alpha-Hydroxyethyl)thiamine diphosphate; Acetyl adenylate; 2-Propylmalate; Enzyme N6-(lipoyl)lysine; Enzyme N6-(dihydrolipoyl)lysine; [Dihydrolipoyllysine-residue acetyltransferase] S-acetyldihydrolipoyllysine

Related pathways:
* Glycolysis / Gluconeogenesis; Fatty acid biosynthesis; Alanine, aspartate and glutamate metabolism; Glycine, serine and threonine metabolism; Valine, leucine and isoleucine biosynthesis; Glyoxylate and dicarboxylate metabolism; Butanoate metabolism; Nicotinate and nicotinamide metabolism
